Pentose and glucuronate interconversions in Jannaschia sp. CCS1
Subsystem of KBase model GCF_000013565.1, a genome-scale metabolic model of Jannaschia sp. CCS1. It holds 5 reactions and 6 genes.
The model file names no subsystems; reactions are grouped by the subsystem or pathway that their identifiers have in BiGG, VMH, KEGG or MetaCyc, so a group may be only a fragment of its pathway.

- ATP + D-Lyxulose ⇌ ADP + H+ + D-Xylulose5-phosphate in the cytosol. ATP:D-xylulose 5-phosphotransferase (EC 2.7.1.17), encoded by JANN_RS12180 and JANN_RS16510. KEGG R01639.
- L-ribulose-5-phosphate ⇌ D-Xylulose5-phosphate in the cytosol. L-ribulose-5-phosphate 4-epimerase (EC 5.1.3.4), encoded by JANN_RS07030. KEGG R05850.
- UTP + Glucose-1-phosphate ⇌ PPi + UDP-glucose in the cytosol. UTP:alpha-D-glucose-1-phosphate uridylyltransferase (EC 2.7.7.9), encoded by JANN_RS01095. KEGG R00289.
- D-Xylonate → H2O + 2-Dehydro-3-deoxy-D-xylonate in the cytosol. D-Xylonate hydro-lyase (EC 4.2.1.82), encoded by JANN_RS05015. KEGG R02429.
- NADP + L-Lyxitol ⇌ NADPH + H+ + L-Arabinose in the cytosol. L-Arabitol:NADP+ 1-oxidoreductase (EC 1.1.1.21), encoded by JANN_RS13105. KEGG R01759.

Genes: JANN_RS12180, JANN_RS16510, JANN_RS07030, JANN_RS01095, JANN_RS05015, JANN_RS13105